Agmatine biosynthesis in Marinomonas pollencensis

Class: Amine and polyamine biosynthesis. Proteins placed by automatic annotation (unreviewed entries).

Sub-pathway: agmatine from L-arginine
Step 1 of 1: arginine decarboxylase (EC 4.1.1.19). Genes: speA (DFP81_10467, A0A3E0DRX6)
  L-arginine + H(+) = agmatine + CO2 [RHEA:17641]
